KBase model GCF_000230715.2, a genome-scale metabolic model of Natronobacterium gregoryi SP2: subsystems with one or two reactions
The model file names no subsystems; reactions are grouped by the subsystem or pathway that their identifiers have in BiGG, VMH, KEGG or MetaCyc, so a group may be only a fragment of its pathway.

- NADP + (S)-3-Hydroxybutyryl-CoA <=> NADPH + H+ + Acetoacetyl-CoA in the cytosol. (S)-3-Hydroxybutanoyl-CoA:NADP+ oxidoreductase (EC 1.1.1.157), encoded by NATGR_RS07710 and NATGR_RS06090.
Subsystem: Benzoate degradation

- H2O + ATP + GTP + Sulfate <=> Phosphate + PPi + GDP + H+ + APS in the cytosol. Sulfate adenyltransferase, encoded by NATGR_RS01305.
- H2S2O3 + O-Acetyl-L-serine + trdrd => Acetate + H+ + Sulfite + L-Cysteine + trdox in the cytosol. O3-acetyl-L-serine:thiosulfate 2-amino-2-carboxyethyltransferase (reducing, L-cysteine-forming) (EC 2.5.1.47, 2.5.1.49), encoded by NATGR_RS16290 and cysK.
Subsystem: Cysteine Metabolism

- H2O + PPi => 2 Phosphate + H+ in the cytosol. diphosphate phosphohydrolase (EC 3.6.1.1), encoded by NATGR_RS12380.
Subsystem: (aminomethyl)phosphonate degradation

- H+ + 5-Carboxy-2-oxohept-3-enedioate => CO2 + 2-Hydroxyhepta-2,4-dienedioate in the cytosol. 5-Oxopent-3-ene-1,2,5-tricarboxylate carboxy-lyase (EC 4.1.1.68), encoded by NATGR_RS10710.
- 2-Hydroxyhepta-2,4-dienedioate => 2-Oxohept-3-enedioate in the cytosol. rxn02885 (EC 5.3.2.M1, 5.3.3.-), encoded by NATGR_RS10710.
Subsystem: Tyrosine metabolism

- L-Serine + Homocysteine <=> H2O + Cystathionine in the cytosol. L-Serine hydro-lyase (adding homocysteine) (EC 4.2.1.22), encoded by NATGR_RS03035.
Subsystem: Methionine Metabolism

- H2O [cytosol] => H2O [extracellular space]. H2Ot5, no gene assigned.
- L-Glutamate [extracellular space] + H+ [extracellular space] <=> L-Glutamate [cytosol] + H+ [cytosol]. GLUt2, encoded by NATGR_RS17805.
Subsystem: Transport, Vacuolar

- H2O + Inositol 1-phosphate => Phosphate + L-Inositol in the cytosol. 1D-myo-Inositol 1-phosphate phosphohydrolase (EC 3.1.3.25), encoded by NATGR_RS01575.
- H2O + Inositol 4-phosphate => Phosphate + L-Inositol in the cytosol. 1D-myo-Inositol 4-phosphate phosphohydrolase (EC 3.1.3.25), encoded by NATGR_RS01575.
Subsystem: Inositol phosphate metabolism

- S-Dihydroorotate + Menaquinone 8 => Orotate + Menaquinol 8 in the cytosol. dihydroorotic acid (menaquinone-8) (EC 1.3.3.1), encoded by NATGR_RS14545.
Subsystem: Purine and Pyrimidine Biosynthesis

- L-Glutamate + L-3-Cyanoalanine <=> H2O + gamma-Glutamyl-beta-cyanoalanine in the cytosol. (5-Glutamyl)-peptide:amino-acid 5-glutamyltransferase (EC 2.3.2.2), encoded by NATGR_RS17780 and NATGR_RS18300.
Subsystem: Cyanoamino acid metabolism

- ATP + NH3 + Undecaprenyl-diphospho-N-acetylmuramoyl-(N-acetylglucosamine)-L-alanyl-D-glutamyl-L-lysyl-D-alanyl-D-alanine => ADP + Phosphate + H+ + Undecaprenyl-diphospho-N-acetylmuramoyl-(N-acetylglucosamine)-L-alanyl-D-glutaminyl-L-lysyl-D-alanyl-D-alanine in the cytosol. Undecaprenyl-diphospho-N-acetylmuramoyl-(N-acetylglucosamine)- (EC 6.3.1.2), encoded by NATGR_RS11415 and glnA.
Subsystem: Peptidoglycan Metabolism

- H2O + Acetyl-CoA + Acetoacetyl-CoA => CoA + H+ + HMG-CoA in the cytosol. acetyl-CoA:acetoacetyl-CoA C-acetyltransferase (thioester-hydrolysing, carboxymethyl-forming) (EC 2.3.3.10, 4.1.3.5), encoded by NATGR_RS06075 and hmgB.
- HMG-CoA <=> Acetyl-CoA + Acetoacetate in the cytosol. (S)-3-hydroxy-3-methylglutaryl-CoA acetoacetate-lyase (acetyl-CoA-forming) (EC 4.1.3.4), encoded by NATGR_RS02785.
Subsystem: Synthesis and degradation of ketone bodies

- ATP + Lipoate <=> PPi + Lipoyl-AMP in the cytosol. ATP:lipoate adenylyltransferase (EC 2.7.7.63), encoded by NATGR_RS12175 and NATGR_RS06180.
Subsystem: Lipoic acid metabolism

- 2 H+ + 2 O2- => O2 + H2O2 in the cytosol. Superoxide:superoxide oxidoreductase (EC 1.15.1.1), encoded by sod.
Subsystem: superoxide radicals degradation

- H2O + GTP => Formate + H+ + 7,8-Dihydroneopterin 3'-triphosphate in the cytosol. GTP 7,8-8,9-dihydrolase (EC 3.5.4.16), encoded by mptA.
- 1-4-Dihydroxy-2-naphthoate + Farnesylfarnesylgeraniol => CO2 + PPi + 2-Demethylmenaquinol 8 in the cytosol. 1,4-dihydroxy-2-naphthoate octaprenyltransferase (EC 2.5.1.74), no gene assigned.
Subsystem: superpathway of chorismate metabolism

- H2O + Choline sulfate => Sulfate + H+ + Choline in the cytosol. Choline sulfate sulfohydrolase (EC 3.1.6.6), encoded by NATGR_RS11080 and NATGR_RS11870 and NATGR_RS02080.
Subsystem: choline-O-sulfate degradation

- L-Malate + Ubiquinone-8 => Oxaloacetate + Ubiquinol-8 in the cytosol. FAD-dependent malate dehydrogenase (EC 1.1.5.4, 1.1.99.16), encoded by NATGR_RS14235.
Subsystem: TCA cycle VII (acetate-producers)

- 2-Oxo-6-aminocaproate => H2O + H+ + delta1-Piperideine-2-carboxylate in the cytosol. 6-Amino-2-oxohexanoate cyclation, no gene assigned.
- NADH + H+ + Crotonyl-CoA => NAD + Butyryl-CoA in the cytosol. Butanoyl-CoA:(acceptor) 2,3-oxidoreductase (EC 1.3.1.44, 1.3.8.1), encoded by (NATGR_RS02255 and NATGR_RS07725 and NATGR_RS16110 and NATGR_RS02265) or NATGR_RS07705.
Subsystem: Lysine degradation

- Acetyl-CoA + Maltose => CoA + Acetyl-maltose in the cytosol. Acetyl-CoA:maltose O-acetyltransferase (EC 2.3.1.79), encoded by NATGR_RS09805.
Subsystem: Alternate Carbon Metabolism

- D-Glucose + D-glucose-6-phosphate => H2O + Trehalose 6-phosphate in the cytosol. alpha,alpha-Trehalose-6-phosphate phosphoglucohydrolase (EC 3.2.1.122, 3.2.1.93), no gene assigned.
- H2O + Trehalose 6-phosphate => Phosphate + TRHL in the cytosol. Trehalose-6-phosphate phosphohydrolase (EC 3.1.3.12), encoded by otsB.
Subsystem: Starch and sucrose metabolism

- UDP-glucose <=> UDP-galactose in the cytosol. UDPglucose 4-epimerase (EC 5.1.3.2), encoded by NATGR_RS06050 and NATGR_RS11970 and NATGR_RS14530 and azf.
Subsystem: Galactose metabolism

- NADH [cytosol] + 4.5 H+ [cytosol] + Ubiquinone-8 [cytosol] <=> NAD [cytosol] + 3.5 H+ [extracellular space] + Ubiquinol-8 [cytosol]. NADH dehydrogenase (ubiquinone-8 & 3.5 protons) (EC 1.6.5.3), encoded by NATGR_RS02625 or (nuoL and NATGR_RS04185 and NATGR_RS04160 and NATGR_RS03640 and NATGR_RS04175 and NATGR_RS04135 and NATGR_RS04140 and NATGR_RS04170 and nuoK and NATGR_RS04165 and NATGR_RS04180 and NATGR_RS14855).
Subsystem: Oxidoreduction of electron transfer metabolites

- Isopentenyldiphosphate + Farnesyldiphosphate => PPi + H+ + trans,trans,cis-Geranylgeranyl diphosphate in the cytosol. Farnesyl diphosphate:Isopentenyl diphosphate farnesyl cistransferase (EC 2.5.1.-), encoded by NATGR_RS15495.
Subsystem: rubber biosynthesis

- H2O + L-Tryptophan => NH3 + Pyruvate + indol in the cytosol. L-tryptophan indole-lyase (deaminating; pyruvate-forming) (EC 4.1.99.1), encoded by NATGR_RS07745.
- H2O + N-Formylkynurenine <=> Formate + H+ + L-Kynurenine in the cytosol. N-Formyl-L-kynurenine amidohydrolase (EC 3.5.1.9), encoded by NATGR_RS06940.
Subsystem: Tryptophan metabolism

- NADH + H+ + (2E)-Hexadecenoyl-CoA => NAD + Palmitoyl-CoA in the cytosol. acyl-CoA dehydrogenase (hexadecanoyl-CoA), encoded by NATGR_RS07725 and NATGR_RS02255 and NATGR_RS16110 and NATGR_RS02265.
Subsystem: Lipids

- H2O + GSH <=> L-Glutamate + Cys-Gly in the cytosol. glutathione gamma-glutamylaminopeptidase (EC 2.3.2.2, 3.4.19.13), encoded by NATGR_RS17780 and NATGR_RS18300.
- H2O + Cys-Gly <=> Glycine + L-Cysteine in the cytosol. L-cysteinylglycine dipeptidase (EC 3.4.11.1, 3.4.11.2, 3.4.11.23), encoded by map or NATGR_RS03450.
Subsystem: Glutathione metabolism

- NAD + 4 H+ + (3S)-3-Hydroxyadipyl-CoA <=> NADH + 3-Oxoadipyl-CoA in the cytosol. (S)-3-hydroxyacyl-CoA:NAD+ oxidoreductase (EC 1.1.1.157, 1.1.1.35), encoded by NATGR_RS07710 and NATGR_RS06090 and NATGR_RS02260.
- 2-Oxoglutarate + L-Phenylalanine <=> L-Glutamate + Phenylpyruvate in the cytosol. L-Phenylalanine:2-oxoglutarate aminotransferase (EC 2.6.1.1, 2.6.1.5, 2.6.1.57), encoded by hisC.
Subsystem: Phenylalanine metabolism

- NAD + 6-Phospho-D-gluconate <=> NADH + CO2 + D-Ribulose5-phosphate in the cytosol. rxn11040 (EC 1.1.1.343, 1.1.1.44), encoded by gnd.
Subsystem: heterolactic fermentation

- S-Adenosyl-L-methionine + UroporphyrinogenIII <=> S-Adenosyl-homocysteine + H+ + Precorrin 1 in the cytosol. S-adenosyl-L-methionine:uroporphyrinogen-III C-methyltransferase (EC 2.1.1.107), encoded by cobA and NATGR_RS00480.
- S-Adenosyl-L-methionine + Precorrin 1 <=> S-Adenosyl-homocysteine + Precorrin 2 in the cytosol. S-adenosyl-L-methionine:precorrin-1 C-methyltransferase (EC 2.1.1.107), encoded by cobA and NATGR_RS00480.
Subsystem: adenosylcobalamin biosynthesis II (aerobic)

- ATP + CoA + Acetoacetate => PPi + AMP + H+ + Acetoacetyl-CoA in the cytosol. Acetoacetate:CoA ligase (AMP-forming) (EC 6.2.1.16), encoded by NATGR_RS11530 and NATGR_RS05960 and NATGR_RS05955.
Subsystem: Butanoate metabolism

- D-Lactate + Ubiquinone-8 => Pyruvate + Ubiquinol-8 in the cytosol. D-lactate dehydrogenase (EC 1.1.-.-, 1.1.2.4, 1.1.5.-), encoded by NATGR_RS15630.
Subsystem: superpathway of methylglyoxal degradation

- NADH + H+ + Ubiquinone-8 => NAD + Ubiquinol-8 in the cytosol. dihydronicotinamide adenine dinucleotide-coenzyme Q reductase (EC 1.6.5.2, 1.6.5.3, 1.6.5.9), encoded by NATGR_RS03455 and NATGR_RS00865.
- Succinate + Ubiquinone-8 <=> Fumarate + Ubiquinol-8 in the cytosol. fumarate reductase complex (i.e. FRD, involved in anaerobic respiration, repressed in aerobic respiration) (EC 1.3.5.1, 1.3.99.1), encoded by (NATGR_RS02300 and NATGR_RS02370) or NATGR_RS02360 or (NATGR_RS02300 and NATGR_RS02365 and NATGR_RS02370).
Subsystem: aerobic respiration I (cytochrome c)

- NAD + CoA + ACTN <=> NADH + Acetyl-CoA + H+ + Acetaldehyde in the cytosol. acetyl-CoA:acetoin O-acetyltransferase (EC 2.3.1.190), encoded by NATGR_RS06560 and NATGR_RS15765 and pdhA and NATGR_RS15770.
Subsystem: acetoin degradation

- NADH + H+ + (2E)-Hexenoyl-CoA => NAD + Hexanoyl-CoA in the cytosol. trans-2-hexenoyl-CoA  reductase (NAD+) (EC 1.3.1.44), encoded by NATGR_RS07725 and NATGR_RS02255 and NATGR_RS16110 and NATGR_RS02265.
Subsystem: pyruvate fermentation to hexanol (engineered)

- ATP + CoA + ocdca => PPi + AMP + H+ + strcoa in the cytosol. acyl-coenzyme A ligase (EC 6.2.1.3), encoded by NATGR_RS11530 and NATGR_RS05960 and NATGR_RS05955.
- ATP + CoA + Myristic acid => PPi + AMP + H+ + Myristoyl-CoA in the cytosol. acyl-coenzyme A ligase (EC 6.2.1.3), encoded by NATGR_RS11530 and NATGR_RS05960 and NATGR_RS05955.
Subsystem: long-chain fatty acid activation

- Succinate + H+ + Cystathionine <=> L-Cysteine + O-Succinyl-L-homoserine in the cytosol. O-Succinyl-L-homoserine succinate-lyase (adding cysteine) (EC 2.5.1.48), encoded by NATGR_RS17295.
Subsystem: Methionine and cysteine metabolism

- NAD + 3-Hydroxyisobutyrate <=> NADH + H+ + 3-Oxo-2-methylpropanoate in the cytosol. 3-Hydroxy-2-methylpropanoate:NAD+ oxidoreductase (EC 1.1.1.31), encoded by NATGR_RS07710 and NATGR_RS06090 and NATGR_RS02260.
- NAD + 2-Isopropylmalate => NADH + CO2 + 4MOP in the cytosol. 3-isopropylmalate dehydrogenase, no gene assigned.
Subsystem: Valine, leucine, and isoleucine metabolism

- CO2 + H+ + Succinyl-CoA + Reducedferredoxin <=> CoA + 2-Oxoglutarate + Oxidizedferredoxin in the cytosol. 2-oxoglutarate synthase (rev) (EC 1.2.7.3), encoded by (NATGR_RS15750 and NATGR_RS15155) or (NATGR_RS15160 and NATGR_RS15745).
Subsystem: Central Metabolism

- Fumarate + FADH2 => FAD + Succinate + H+ in the cytosol. Succinate:(acceptor) oxidoreductase (EC 1.3.99.1), encoded by NATGR_RS02360 or (NATGR_RS02300 and NATGR_RS02365 and NATGR_RS02370).
Subsystem: Carbon fixation pathways in prokaryotes

- H+ [extracellular space] + K+ [cytosol] <=> H+ [cytosol] + K+ [extracellular space]. potassium transport out via proton antiport (EC 2.A.37.-.-), encoded by (NATGR_RS00925 and NATGR_RS00950) or (NATGR_RS13050 and NATGR_RS15295 and NATGR_RS11990 and NATGR_RS10255 and trkA).
Subsystem: Channel-type facilitator

- UDP-glucose + D-glucose-6-phosphate <=> UDP + Trehalose 6-phosphate in the cytosol. UDPglucose:D-glucose-6-phosphate 1-alpha-D-glucosyltransferase (EC 2.4.1.15), encoded by NATGR_RS16260.
Subsystem: trehalose biosynthesis I

- AMP + Triphosphate <=> ADP + PPi in the cytosol. adenylate kinase (Inorganic triphosphate), encoded by NATGR_RS00670.
Subsystem: Nucleotide Metabolism

- S-Dihydroorotate + Ubiquinone-8 => Orotate + Ubiquinol-8 in the cytosol. (S)-dihydroorotate:quinone oxidoreductase (EC 1.3.3.1, 1.3.5.2), encoded by NATGR_RS14545.
Subsystem: superpathway of histidine, purine, and pyrimidine biosynthesis

- D-mannose-6-phosphate <=> D-Mannose1-phosphate in the cytosol. D-Mannose 6-phosphate 1,6-phosphomutase (EC 5.4.2.8), encoded by glmM and glmM.
Subsystem: Fructose and mannose metabolism

- ATP + CoA + octadecenoate => PPi + AMP + Octadecenoyl-CoA in the cytosol. fatty-acid--CoA ligase (octadecenoate), encoded by NATGR_RS11530 and NATGR_RS05960 and NATGR_RS05955.
Subsystem: Fatty acid activation

- 15 NADPH + Acetyl-CoA + 22 H+ + 8 Malonyl-CoA => 7 H2O + 15 NADP + 9 CoA + 8 CO2 + octadecenoate in the cytosol. b-ketoacyl synthetase (n-C18:1), no gene assigned.
- 8 H2O + 16 NADP + 7 CO2 + 7 ACP + Octadecanoyl-ACP => 16 NADPH + 15 H+ + Acetoacetyl-ACP + 7 Malonyl-acyl-carrierprotein- in the cytosol. Fatty acid biosynthesis (n-C18:0), no gene assigned.
Subsystem: Fatty acid synthesis

- 3 H+ + kdo2-lipid a + ADP-L-glycero-D-manno-heptose => ADP + heptosyl-kdo2-lipidA in the cytosol. heptosyltransferase I (LPS core synthesis) (EC 2.4.-.-), no gene assigned.
- ADP-L-glycero-D-manno-heptose + heptosyl-kdo2-lipidA => ADP + heptosyl-heptosyl-kdo2-lipidA in the cytosol. heptosyltransferase II (LPS core synthesis) (EC 2.-.-.-), no gene assigned.
Subsystem: Lipid A-core biosynthesis (E. coli K-12)

- ATP + 2 D-Alanine => ADP + Phosphate + H+ + Ala-Ala in the cytosol. D-AlanineD-Alanine ligase (ADP-forming) (EC 6.3.2.4), no gene assigned.
Subsystem: D-Alanine metabolism

- Isopentenyldiphosphate + all-trans-Hexaprenyl diphosphate => PPi + H+ + all-trans-Heptaprenyl diphosphate in the cytosol. trans-hexaprenyltranstransferase (EC 2.5.1.-, 2.5.1.30), no gene assigned.
Subsystem: Teichoic acid biosynthesis

- NADPH + NH3 + 2 H+ + tetrahydrodipicolinate => NADP + meso-2,6-Diaminopimelate in the cytosol. diaminopimelate dehydrogenase, no gene assigned.
Subsystem: Threonine and Lysine Metabolism

- Pyruvate + L-Aspartate4-semialdehyde => 2 H2O + H+ + Dihydrodipicolinate in the cytosol. L-Aspartate-4-semialdehyde hydro-lyase (adding pyruvate and cyclizing) (EC 4.2.1.52), no gene assigned.
Subsystem: L-lysine biosynthesis I

- NH3 + Pyruvate + FADH2 => H2O + FAD + H+ + D-Alanine in the cytosol. D-Amino acid dehydrogenase (EC 1.4.99.1), no gene assigned.
Subsystem: Alanine and Aspartate Metabolism

- D-Ribulose5-phosphate => D-Arabinose5-phosphate in the cytosol. D-arabinose-5-phosphate aldose-ketose-isomerase (EC 5.3.1.13), no gene assigned.
Subsystem: superpathway of (Kdo)2-lipid A biosynthesis

- ATP + ocdca + ACP => PPi + AMP + 2 H+ + Octadecanoyl-ACP in the cytosol. stearate-[acyl-carrier-protein] ligase (EC 6.2.1.20), no gene assigned.
Subsystem: heptadecane biosynthesis

- D-Glucose [extracellular space] + H+ [extracellular space] => D-Glucose [cytosol] + H+ [cytosol]. D-glucose transport in via proton symport, no gene assigned.
Subsystem: 1,3-propanediol biosynthesis (engineered)

- 2 NADPH + 3 H+ + Malonyl-CoA + Palmitate => H2O + 2 NADP + CoA + CO2 + ocdca in the cytosol. fatty acid synthase (n-C18:0), no gene assigned.
Subsystem: Fatty Acid Metabolism

- D-fructose-6-phosphate + Glyceraldehyde3-phosphate => D-Xylulose5-phosphate + D-Erythrose4-phosphate in the cytosol. D-Fructose 6-phosphate:D-glyceraldehyde-3-phosphate glycolaldehyde transferase (EC 2.2.1.1), no gene assigned.
Subsystem: Carbon fixation in photosynthetic organisms

- H2O + NADP + p-Hydroxybenzaldehyde => NADPH + 2 H+ + 4-Hydroxybenzoate in the cytosol. 4-Hydroxybenzaldehyde:NADP+ oxidoreductase (EC 1.2.1.7), no gene assigned.
Subsystem: Toluene degradation